Organism: Hordeum vulgare
Source: MapMan bin assignment (PLAZA 5.0)

Genes assigned to this bin (1):
- Horvu_MOREX_2H01G498200

MapMan bin: Cell cycle organisation > mitosis and meiosis > meiotic recombination > meiotic crossover > class I interference-sensitive crossover pathway > pachytene checkpoint protein (PCH2/CRC1)
Identifier: 13.3.5.5.1.7
Parent bin: Cell cycle organisation > mitosis and meiosis > meiotic recombination > meiotic crossover > class I interference-sensitive crossover pathway
